A KEGG organism pathway
Organism: Janibacter zhangyanbonis G349
Projected from a reference pathway through KEGG orthologs, so not all of it need apply to this organism.
Only part of this genome's gene assignments is listed here.

## Reactions
- (R)-Methylmalonyl-CoA <=> Succinyl-CoA (R00833, EC 5.4.99.2). Catalysed by methylmalonyl-CoA mutase: scpA (ACQBJO_03330).
- Fumarate <=> (S)-Malate. (S)-Malate <=> Fumarate + H2O (R01082, EC 4.2.1.2). Catalysed by fumarate hydratase, class II: fumC (ACQBJO_15960).
- Succinate => Succinyl-CoA. ATP + Succinate + CoA <=> ADP + Orthophosphate + Succinyl-CoA (R00405, EC 6.2.1.5). Catalysed by succinyl-CoA synthetase alpha subunit: sucD (ACQBJO_12495); succinyl-CoA synthetase beta subunit: sucC (ACQBJO_12500).
- Acetate => Acetyl-CoA. ATP + Acetate + CoA <=> AMP + Diphosphate + Acetyl-CoA (R00235, EC 6.2.1.1). Catalysed by acetyl-CoA synthetase: acs (ACQBJO_14130).

The pathway described above: Carbon fixation pathways in prokaryotes - Janibacter zhangyanbonis G349
KEGG pathway jzh00720
Class: Metabolism > Energy metabolism

Carbon fixation is an important pathway for autotrophs living in various environments. Plants and cyanobacteria fix CO2 as organic compounds using solar energy mainly by the reductive pentose phosphate cycle (also called Calvin cycle, Calvin-Benson cycle, or Calvin-Benson-Bassham cycle). There are, at least, five additional carbon fixation pathways known to exist in autotrophic bacteria and archaea, which differ in reducing compounds, energy source, and oxygen sensitivity of enzymes. (i) The reductive citric acid cycle (Arnon-Buchanan cycle) is found in microaerophiles and anaerobes, such as green sulfur bacteria. In one complete turn of this cycle, four molecules of CO2 are fixed by the enzymes that are sensitive to oxygen, resulting in the production of one molecule of oxaloacetate, which is itself an intermediate of the cycle. (ii) The reductive acetyl-CoA pathway (Wood-Ljungdahl pathway) is found in strictly anaerobic bacteria and archaea (Proteobacteria, Planctomycetes, Spirochaetes, and Euryarchaeota), some of which are methane-forming. A bifunctional enzyme, carbon monoxide dehydrogenase/acetyl-CoA synthase, catalyzes the reactions from CO2 to CO and from CO2 to a methyl group, and then to generate acetyl-CoA. (iii) The 3-hydroxypropionate bicycle is found in some green non-sulphur bacteria of the family Chloroflexaceae. In one complete turn of this bicycle, three molecules of bicarbonate are converted into one molecule of pyruvate. In addition, this bicycle provides the secondary benefit of useful intermediates for biosynthesis: acetyl-CoA, glyoxylate, and succinyl-CoA. (iv) The hydroxypropionate-hydroxybutyrate cycle is found in aerobic Crenarchaeota, Acidianus, Metallosphaera, and Sulfolobales. Some of the intermediates and the carboxylation reactions are the same as in the 3-hydroxypropionate bicycle. One complete turn of this cycle generates two molecules of acetyl-CoA, one of which is reutilized in the the cycle and the other is removed for cell material biosynthesis. (v) The dicarboxylate-hydroxybutyrate cycle was named after its intermediates: succinate (a kind of dicarboxylate) and hydroxybutyrate. This cycle has been found only in Ignicoccus hospitals, a strictly anaerobic hyperthermophilic archaea. Recent genome study suggests that this cycle may exist in Desulfurococcales (to which Ignicoccus belongs) and Thermoproteales (a taxon close to the origin of archaea). The first half of the cycle, from acetyl-CoA to succinate-CoA, corresponds to the reductive citric acid cycle and the latter half of the cycle, from succinate-CoA to two molecules of acetyl-CoA, corresponds to the hydroxypropionate-hydroxybutyrate cycle.
